Protein modification > tyrosine sulfation
Spirodela polyrhiza, MapMan bin assignment (PLAZA 5.0)

Identifier: 18.6
Parent bin: Protein modification
Child terms with annotated genes: Protein modification > tyrosine sulfation > tyrosyl protein sulfotransferase (1)

Protein modification > tyrosine sulfation > tyrosyl protein sulfotransferase (1):
- Spipo1G0002200
